FMN biosynthesis in Duganella sacchari

Class: Cofactor biosynthesis. Proteins placed by automatic annotation (unreviewed entries).

Sub-pathway: FMN from riboflavin (ATP route)
Step 1 of 1: riboflavin kinase (EC 2.7.1.26); FAD synthase (EC 2.7.7.2). Genes: SAMN05192549_101780 (A0A1M7JF46)
  riboflavin + ATP = FMN + ADP + H(+) [RHEA:14357]
  FMN + ATP + H(+) = FAD + diphosphate [RHEA:17237]
